Isoquinoline alkaloid biosynthesis in Streptomyces flavogriseus (strain ATCC 33331 / DSM 40990 / IAF-45CD)
Subsystem of Path2Models BMID000000141976, a genome-scale metabolic model of Streptomyces flavogriseus (strain ATCC 33331 / DSM 40990 / IAF-45CD). It holds 3 reactions and 3 genes.
The model assigns no subsystems; reactions are grouped by the KEGG pathway of their KEGG reaction, so a group may be only a fragment of its pathway. Arrows are two-way because the pipeline did not curate directions.

1. L-tyrosine:2-oxoglutarate aminotransferase (MNXR32524_i), EC 2.6.1.1, 2.6.1.5, 2.6.1.57, 2.6.1.9
   2-oxoglutarate + L-tyrosine zwitterion ⇌ 3-(4-hydroxyphenyl)pyruvate + L-glutamate  (intracellular)
   Genes: Sfla_3129 or Sfla_4769

2. L-Tyrosine:oxygen oxidoreductase (deaminating) (MNXR14134_i), EC 1.4.3.2
   H(+) + H2O + dioxygen + L-tyrosine zwitterion ⇌ H(+) + NH4(+) + 3-(4-hydroxyphenyl)pyruvate + hydrogen peroxide  (intracellular)
   Genes: Sfla_3129 or Sfla_4769

3. 1,2-Benzenediol:oxygen oxidoreductase (MNXR55970_i), EC 1.10.3.1, 1.14.18.1
   dioxygen + 2 L-tyrosine zwitterion ⇌ 2 L-dopa zwitterion  (intracellular)
   Genes: MetaCyc_GI5Y_6051_MONOMER

Genes: Sfla_3129, Sfla_4769, MetaCyc_GI5Y_6051_MONOMER